C-type lectin receptor signaling pathway - Aphelocoma coerulescens (scrub jay)
KEGG pathway acoe04625
Organism: Aphelocoma coerulescens (scrub jay) (Eukaryotes > Animals > Birds > Passeriformes)
Projected from a reference pathway through KEGG orthologs, so not all of it need apply to this organism.
Only part of this genome's gene assignments is listed here.
Class: Organismal Systems > Immune system

C-type lectin receptors (CLRs) are a large superfamily of proteins characterized by the presence of one or more C-type lectin-like domains (CTLDs). CLRs function as pattern-recognition receptors (PRRs) for pathogen-derived ligands in dendric cells, macrophages, neutrophils, etc., such as Dectin-1 and Dectin-2 for recognition of fungi-derived B-glucan and high mannose-type carbohydrates. Upon ligand binding, CLRs stimulate intracellular signaling cascades that induce the production of inflammatory cytokines and chemokines, consequently triggering innate and adaptive immunity to pathogens.

## Interactions and regulation (reference wiring, genes placed by orthology)
  Key: -> activation, -| inhibition, => induced expression, =| repressed expression, --- binding, -+- dissociation, ..> indirect effect, -/- lost interaction, ... state change.
  LSP1 -> HRAS group (HRAS, KRAS, NRAS, MRAS, RRAS2) (phosphorylation, indirect effect)
  HRAS group -> RAF1
  RAF1 -> RELA (phosphorylation)
  RELA => IL12A/IL12B/138109201 [IL12B]; IL1B
  Calcium cation -> CALM2 group (CALM2, CALM1, CALML4, 138120959 [CALM])
  CALM2 group -> PPP3CA group (PPP3CA, PPP3CB, PPP3CC, PPP3R1)
  PPP3CA group -> NFATC1/NFATC2/NFATC3 (dephosphorylation)
  NFATC1/NFATC2/NFATC3 => IL10; EGR2/EGR3; PTGS2
  FCER1G --- SYK
  SYK -> CARD9
  CARD9 --- BCL10
  BCL10 --- 138116342 [MALT1]
  CBLB -| SYK (ubiquitination)
  SYK -> PLCG2
  SYK --- PTPN11/138121475 [PTPN11]
  SYK -> MAP3K14 (phosphorylation, indirect effect)
  PLCG2 -> D-myo-Inositol 1,4,5-trisphosphate; Diacylglycerol
  D-myo-Inositol 1,4,5-trisphosphate -> ITPR1/ITPR2/ITPR3
  MAP3K14 -> CHUK (phosphorylation)
  CHUK -> NFKB2 (phosphorylation)
  PRKCD -> MAPK1
  PRKCD -> CARD9 (phosphorylation)
  MAPK1 -> Hydrogen peroxide/Hydroxyl radical (indirect effect)
  the complex of CARD9 + BCL10 + 138116342 [MALT1] -> the complex of IKBKG + CHUK/IKBKB; MAPK13 group (MAPK13, MAPK14, MAPK12, MAPK11); MAPK10/MAPK8/MAPK9; MAPK1
  MAPK1 -> JUN (phosphorylation)
  MAPK10/MAPK8/MAPK9 -> JUN (phosphorylation)
  MAPK13 group -> JUN (phosphorylation)
  the complex of IKBKG + CHUK/IKBKB phosphorylates NFKBIA
  NFKBIA -+- the complex of NFKB1 + RELA
  the complex of CARD9 + BCL10 + 138116342 [MALT1] -> the complex of IKBKG + CHUK/IKBKB; MAPK13 group; MAPK10/MAPK8/MAPK9; MAPK1
  the complex of IKBKG + CHUK/IKBKB phosphorylates NFKBIA
  NFKBIA -+- the complex of NFKB1 + RELA
  IKBKG --- CHUK/IKBKB
  RELA --- NFKB1
  JUN => IL12A/IL12B/138109201 [IL12B]
  the complex of NFKB1 + RELA => IL1B; 138100760 [TNF]; IL6; IL12A/IL12B/138109201 [IL12B]; IL10; IL23A
  LSP1 --- ARHGEF12
  LSP1 -> SRC (indirect effect)
  ARHGEF12 -> HRAS group; RHOA
  RHOA -> PAK1/138110694 [PAK1] (indirect effect)
  PAK1/138110694 [PAK1] -> RAF1 (phosphorylation)
  RAF1 --- KSR1; PLK3
  SRC -> RAF1 (phosphorylation)
  MAPKAPK2 -> LSP1 (phosphorylation)
  LSP1 --- IKBKE; CYLD/138105513 [CYLD]
  IKBKE -> STAT1 (phosphorylation)
  IKBKE -| CYLD/138105513 [CYLD] (phosphorylation)
  CYLD/138105513 [CYLD] -| 138100877 [BCL3]
  the complex of NFKB1 + RELA => IL6; IL10; IL12A/IL12B/138109201 [IL12B]
  138100217 [IRF9] --- STAT1
  STAT1 --- STAT2
  the complex of NFKB1 + RELA => IL6; IL23A; IL1B; 138100760 [TNF]
  the complex of STAT2 + STAT1 + 138100217 [IRF9] => IL17D
  the complex of CARD9 + BCL10 + 138116342 [MALT1] -> the complex of IKBKG + CHUK/IKBKB
  the complex of CARD9 + BCL10 + 138116342 [MALT1] -> PIK3CA group (PIK3CA, PIK3CB, PIK3CD, PIK3R2, PIK3R1, PIK3R3) (indirect effect)
  PIK3CA group -> AKT3/AKT1 (indirect effect)
  AKT3/AKT1 -> MDM2 (phosphorylation)
  the complex of IKBKG + CHUK/IKBKB phosphorylates NFKBIA
  NFKBIA -+- the complex of NFKB1 + RELA
  MDM2 --- IRF1
  138100877 [BCL3] --- NFKB1
  the complex of 138100877 [BCL3] + NFKB1 => IL10; CCL17/138117195 [CCL17]
  the complex of 138100877 [BCL3] + NFKB1 =| IL6; IL12A/IL12B/138109201 [IL12B]; IL23A
  the complex of MDM2 + IRF1 =| IL12A/IL12B/138109201 [IL12B]
  the complex of CARD9 + BCL10 + 138116342 [MALT1] -> the complex of IKBKG + CHUK/IKBKB
  NFKB1 --- RELA
  the complex of NFKB1 + RELA => IL6; IL23A; IL12A/IL12B/138109201 [IL12B]; IL1B
  NFATC1/NFATC2/NFATC3 => IL17D

## Genes
  PIK3CA (138114815): phosphatidylinositol-4,5-bisphosphate 3-kinase catalytic subunit alpha/beta/delta [K00922; EC 2.7.1.153]
  PIK3CB (138114947): phosphatidylinositol-4,5-bisphosphate 3-kinase catalytic subunit alpha/beta/delta [K00922; EC 2.7.1.153]
  PIK3CD (138121449): phosphatidylinositol-4,5-bisphosphate 3-kinase catalytic subunit alpha/beta/delta [K00922; EC 2.7.1.153]
  CALM2 (138107915): calmodulin [K02183]
  CALM1 (138111764): calmodulin [K02183]
  CALML4 (138116460): calmodulin [K02183]
  138120959: calmodulin [K02183]
  NFKB1 (138109588): nuclear factor NF-kappa-B p105 subunit [K02580]
  PIK3R2 (138099827): phosphoinositide-3-kinase regulatory subunit alpha/beta/delta [K02649]
  PIK3R1 (138102987): phosphoinositide-3-kinase regulatory subunit alpha/beta/delta [K02649]
  PIK3R3 (138114155): phosphoinositide-3-kinase regulatory subunit alpha/beta/delta [K02649]
  HRAS (138111391): GTPase HRas [K02833]
  138100760: tumor necrosis factor superfamily, member 2 [K03156]
  PPP3CA (138109584): serine/threonine-protein phosphatase 2B catalytic subunit [K04348; EC 3.1.3.16]
  PPP3CB (138112391): serine/threonine-protein phosphatase 2B catalytic subunit [K04348; EC 3.1.3.16]
  PPP3CC (138121751): serine/threonine-protein phosphatase 2B catalytic subunit [K04348; EC 3.1.3.16]
  RAF1 (138117512): RAF proto-oncogene serine/threonine-protein kinase [K04366; EC 2.7.11.1]
  MAPK1 (138119433): mitogen-activated protein kinase 1/3 [K04371; EC 2.7.11.24]
  138110694: p21-activated kinase 1 [K04409; EC 2.7.11.1]
  PAK1 (138111218): p21-activated kinase 1 [K04409; EC 2.7.11.1]
  MAPK10 (138109476): mitogen-activated protein kinase 8/9/10 (c-Jun N-terminal kinase) [K04440; EC 2.7.11.24]
  MAPK8 (138112444): mitogen-activated protein kinase 8/9/10 (c-Jun N-terminal kinase) [K04440; EC 2.7.11.24]
  MAPK9 (138117881): mitogen-activated protein kinase 8/9/10 (c-Jun N-terminal kinase) [K04440; EC 2.7.11.24]
  MAPK13 (138098783): p38 MAP kinase [K04441; EC 2.7.11.24]
  MAPK14 (138098785): p38 MAP kinase [K04441; EC 2.7.11.24]
  MAPK12 (138099010): p38 MAP kinase [K04441; EC 2.7.11.24]
  MAPK11 (138099035): p38 MAP kinase [K04441; EC 2.7.11.24]
  MAPKAPK2 (138098818): mitogen-activated protein kinase-activated protein kinase 2 [K04443; EC 2.7.11.1]
  NFATC1 (138106762): nuclear factor of activated T-cells, cytoplasmic 1 [K04446]
  JUN (138114280): transcription factor AP-1 [K04448]
  AKT3 (138107969): RAC serine/threonine-protein kinase [K04456; EC 2.7.11.1]
  AKT1 (138111905): RAC serine/threonine-protein kinase [K04456; EC 2.7.11.1]
  MAP3K14 (138099213): mitogen-activated protein kinase kinase kinase 14 [K04466; EC 2.7.11.25]
  CHUK (138112182): inhibitor of nuclear factor kappa-B kinase subunit alpha [K04467; EC 2.7.11.10]
  NFKB2 (138112414): nuclear factor of kappa light polypeptide gene enhancer in B-cells 2 [K04469]
  RHOA (138117356): Ras homolog gene family, member A [K04513]
  IL1B (138121709): interleukin 1 beta [K04519]
  138100217: interferon regulatory factor 9 [K04693]
  NFKBIA (138111657): NF-kappa-B inhibitor alpha [K04734]
  RELA (138100412): transcription factor p65 [K04735]
  ITPR1 (138117861): inositol 1,4,5-triphosphate receptor type 1 [K04958]
  ITPR2 (138104249): inositol 1,4,5-triphosphate receptor type 2 [K04959]
  ITPR3 (138098860): inositol 1,4,5-triphosphate receptor type 3 [K04960]
  IL6 (138105695): interleukin 6 [K05405]
  IL12A (138114449): interleukin 12A [K05406]
  138109201: interleukin 12B [K05425]
  IL12B (138118307): interleukin 12B [K05425]
  IL23A (138099890): interleukin 23 subunit alpha [K05426]
  IL10 (138098981): interleukin 10 [K05443]
  IL17D (138109748): interleukin 17D [K05492]
  SRC (138120994): tyrosine-protein kinase Src [K05704; EC 2.7.10.2]
  SYK (138103723): spleen tyrosine kinase [K05855; EC 2.7.10.2]
  PLCG2 (138117147): phosphatidylinositol phospholipase C, gamma-2 [K05859; EC 3.1.4.11]
  PRKCD (138117467): novel protein kinase C delta type [K06068; EC 2.7.11.13]
  PPP3R1 (138107619): serine/threonine-protein phosphatase 2B regulatory subunit [K06268]
  MDM2 (138100926): E3 ubiquitin-protein ligase Mdm2 [K06643; EC 2.3.2.27]
  IKBKB (138121745): inhibitor of nuclear factor kappa-B kinase subunit beta [K07209; EC 2.7.11.10]
  IKBKG (138100349): inhibitor of nuclear factor kappa-B kinase subunit gamma [K07210]
  IKBKE (138098953): inhibitor of nuclear factor kappa-B kinase subunit epsilon [K07211; EC 2.7.11.10]
  PTPN11 (138119057): tyrosine-protein phosphatase non-receptor type 11 [K07293; EC 3.1.3.48]
  138121475: tyrosine-protein phosphatase non-receptor type 11 [K07293; EC 3.1.3.48]
  BCL10 (138114034): B-cell CLL/lymphoma 10 [K07368]
  138116342: mucosa-associated lymphoid tissue lymphoma translocation protein 1-like isoform X1 [K07369; EC 3.4.22.-]
  ARHGEF12 (138098223): Rho guanine nucleotide exchange factor 12 [K07532]
  KRAS (138104243): GTPase KRas [K07827]
  NRAS (138098859): GTPase NRas [K07828]
  RRAS2 (138111297): Ras-related protein R-Ras2 [K07830]
  MRAS (138113117): Ras-related protein M-Ras [K07831]
  FCER1G (138098543): high affinity immunoglobulin epsilon receptor subunit gamma [K07983]
  138105513: ubiquitin carboxyl-terminal hydrolase CYLD [K08601; EC 3.4.19.12]
  CYLD (138117080): ubiquitin carboxyl-terminal hydrolase CYLD [K08601; EC 3.4.19.12]
  PLK3 (138114106): polo-like kinase 3 [K08862; EC 2.7.11.21]
  138100877: B-cell CLL/lymphoma 3 protein [K09258]
  IRF1 (138117919): interferon regulatory factor 1 [K09444]
  STAT1 (138113552): signal transducer and activator of transcription 1 [K11220]
  STAT2 (138100029): signal transducer and activator of transcription 2 [K11221]
  PTGS2 (138113881): prostaglandin-endoperoxide synthase 2 [K11987; EC 1.14.99.1]
  EGR2 (138112266): early growth response protein 2 [K12496]
  EGR3 (138121675): early growth response protein 3 [K12497]
  CARD9 (138119583): caspase recruitment domain-containing protein 9 [K12794]
  LSP1 (138111357): lymphocyte-specific protein 1 [K14957]
  KSR1 (138120410): kinase suppressor of Ras 1 [K14958]
  NFATC2 (138120956): nuclear factor of activated T-cells, cytoplasmic 2 [K17332]
  NFATC3 (138116905): nuclear factor of activated T-cells, cytoplasmic 3 [K17333]
  CCL17 (138117000): C-C motif chemokine 17 [K21083]
  138117195: C-C motif chemokine 17 [K21083]
  CBLB (138113608): E3 ubiquitin-protein ligase CBL-B [K22517; EC 2.3.2.27]
